Photosynthesis > photophosphorylation > photosystem II > repair and reassembly cycle > assembly factor (MET1)
Salvia bowleyana, MapMan bin assignment (PLAZA 5.0)

Identifier: 1.1.1.4.7
Parent bin: Photosynthesis > photophosphorylation > photosystem II > repair and reassembly cycle

Genes assigned to this bin (1):
- SalBow3G3111
